A KEGG organism pathway
Organism: Mycosarcoma maydis (Eukaryotes > Fungi > Basidiomycetes > Ustilaginomycetes)
Derived from the reference map by orthology, which does not show that the pathway is active here.
Only part of this genome's gene assignments is listed here.

Genes:
UMAG_04588: putative ubiquitin-ribosomal 40S subunit protein S31 fusion protein [K02977]
UMAG_04611: putative negative regulator sulfur controller-3 [K03094]
UMAG_06188: putative E1 ubiquitin-activating protein UBA1 [K03178; EC 6.2.1.45]
UMAG_00651: hypothetical protein [K03355]
UMAG_11615: hypothetical protein [K03357]
UMAG_10917: putative RING-box protein 1 [K03868; EC 2.3.2.32]
UMAG_11635: putative E2 ubiquitin-conjugating enzyme [K04554; EC 2.3.2.23]
UMAG_11340: putative E2 ubiquitin-conjugating protein UBC7 [K04555; EC 2.3.2.23]
UMAG_00525: putative E2 ubiquitin-conjugating protein UBC1 [K04649; EC 2.3.2.23]
UMAG_00982: putative E2 ubiquitin-conjugating protein [K06689; EC 2.3.2.23]
UMAG_10901: putative polyubiquitin [K08770]
UMAG_11911: putative ubiquitin [K08770]
UMAG_01208: putative E2 ubiquitin-conjugating protein RAD6 [K10573; EC 2.3.2.23]
UMAG_02426: putative ubiquitin-conjugating enzyme E2 [K10575; EC 2.3.2.23]
UMAG_10337: putative E2 ubiquitin-conjugating protein [K10576; EC 2.3.2.23]
UMAG_10862: putative E2 ubiquitin-conjugating enzyme [K10578; EC 2.3.2.23]
UMAG_11482: putative Ubiquitin-conjugating enzyme E2 [K10579; EC 2.3.2.34]
UMAG_10487: putative E2 ubiquitin-conjugating protein [K10580; EC 2.3.2.23]
UMAG_00775: hypothetical protein [K10581; EC 2.3.2.24]
UMAG_10164: hypothetical protein [K10583; EC 2.3.2.23]
UMAG_10106: hypothetical protein [K10589; EC 2.3.2.26]
UMAG_04518: hypothetical protein [K10590; EC 2.3.2.26]
UMAG_00663: putative NEDD4 family E3 ubiquitin-protein ligase [K10591; EC 2.3.2.26]
UMAG_05564: hypothetical protein [K10592; EC 2.3.2.26]
UMAG_04327: hypothetical protein [K10597; EC 2.3.2.27]
UMAG_04758: hypothetical protein [K10598; EC 5.2.1.8]
UMAG_10027: putative non-snRNP spliceosome component required for DNA repair [K10599; EC 2.3.2.27]
UMAG_00542: hypothetical protein [K10601; EC 2.3.2.27]
UMAG_05563: hypothetical protein [K10609]
UMAG_01081: hypothetical protein [K10684; EC 6.2.1.45]
UMAG_01001: hypothetical protein [K10685; EC 6.2.1.45]
UMAG_11204: hypothetical protein [K10686; EC 6.2.1.64]
UMAG_03443: hypothetical protein [K10688; EC 2.3.2.23, 2.3.2.25]

Name of this pathway: Ubiquitin mediated proteolysis - Mycosarcoma maydis
KEGG pathway uma04120
Class: Genetic Information Processing > Folding, sorting and degradation
